One subsystem of Zymoseptoria_brevis_gca_000966595.ASM96659v1-M-810.5470989025156 (icakin/zt-temperature-prothioconazole), a genome-scale metabolic model of Zymoseptoria brevis: 9 reactions and 9 genes.
The model file names no subsystems; reactions are grouped by the subsystem or pathway that their identifiers have in BiGG, VMH, KEGG or MetaCyc, so a group may be only a fragment of its pathway.

1. ATP:1-phosphatidyl-1D-myo-inositol 3-phosphotransferase (2.7.1.137|2.7.1.154), EC 2.7.11.1
   ATP(4-) + 1-phosphatidyl-1D-myo-inositol(1-) => ADP(3-) + H+ + 1-phosphatidyl-1D-myo-inositol 3-phosphate(3-)  (cytosol)
   Genes: KJX94903

2. ATP:1-phosphatidyl-1D-myo-inositol-3-phosphate 5-phosphotransferase (2.7.1.150)
   ATP(4-) + 1-phosphatidyl-1D-myo-inositol 3-phosphate(3-) => ADP(3-) + H+ + 1-phosphatidyl-1D-myo-inositol 3,5-bisphosphate(5-)  (cytosol)
   Genes: KJY02328

3. 1-Phosphatidyl-1D-myo-inositol 3-phosphate 3-phosphohydrolase (3.1.3.64|3.1.3.67)
   water + 1-phosphatidyl-1D-myo-inositol 3-phosphate(3-) => hydrogenphosphate + 1-phosphatidyl-1D-myo-inositol(1-)  (cytosol)
   Genes: KJY01633

4. ATP:1-Phosphatidyl-1D-myo-inositol 4-phosphotransferase (2.7.1.67)
   ATP(4-) + 1-phosphatidyl-1D-myo-inositol(1-) => ADP(3-) + H+ + 1-phosphatidyl-1D-myo-inositol 4-phosphate(3-)  (cytosol)
   Genes: KJY00887

5. ATP:1-phosphatidyl-1D-myo-inositol-4-phosphate 5-phosphotransferase (2.7.1.68)
   ATP(4-) + 1-phosphatidyl-1D-myo-inositol 4-phosphate(3-) => ADP(3-) + H+ + 1-phosphatidyl-1D-myo-inositol 4,5-bisphosphate(5-)  (cytosol)
   Genes: KJY02016

6. Phosphatidyl-myo-inositol-4.5-bisphosphate 4-phosphohydrolase (3.1.3.36)
   water + 1-phosphatidyl-1D-myo-inositol 4,5-bisphosphate(5-) => hydrogenphosphate + 1-phosphatidyl-1D-myo-inositol 4-phosphate(3-)  (cytosol)
   Genes: KJX94858

7. 1-Phosphatidyl-D-myo-inositol inositolphosphohydrolase (3.1.4.3|3.1.4.11|4.6.1.13)
   water + 1-phosphatidyl-1D-myo-inositol(1-) => 1,2-diacyl-sn-glycerol + H+ + 1D-myo-inositol 1-phosphate  (cytosol)
   Genes: KJX99053

8. 1D-myo-inositol 1-phosphate phosphohydrolase (3.1.3.25)
   water + 1D-myo-inositol 1-phosphate => myo-Inositol + hydrogenphosphate  (cytosol)
   Genes: KJX99330

9. CDP-diacylglycerol:myo-inositol 3-phosphatidyltransferase (2.7.8.11)
   CDP-diacylglycerol(2-) + myo-Inositol => CMP(2-) + H+ + 1-phosphatidyl-1D-myo-inositol(1-)  (cytosol)
   Genes: KJX98306

Subsystem: Inositol phosphate metabolism